A KEGG organism pathway
Organism: Trichlorobacter ammonificans (Prokaryotes > Bacteria > Thermodesulfobacteriota > Trichlorobacter)
Genes are placed on KEGG's reference pathway by orthology. The organism may not use every step.

## Reactions
* Phosphatidylcholine => (9Z,12Z,15Z)-Octadecatrienoic acid. Phosphatidylcholine + H2O <=> 1-Acyl-sn-glycero-3-phosphocholine + (9Z,12Z,15Z)-Octadecatrienoic acid (R07859, EC 3.1.1.4). Catalysed by phospholipase A1/A2: GEAMG1_2060.
* Phosphatidylcholine => (9Z,12Z,15Z)-Octadecatrienoic acid. Phosphatidylcholine + H2O <=> 2-Acyl-sn-glycero-3-phosphocholine + (9Z,12Z,15Z)-Octadecatrienoic acid (R07860, EC 3.1.1.32). Catalysed by phospholipase A1/A2: GEAMG1_2060.

This pathway is alpha-Linolenic acid metabolism - Trichlorobacter ammonificans.
KEGG pathway tamm00592
Class: Metabolism > Lipid metabolism
